Pathway: Folate biosynthesis - Crocuta crocuta (spotted hyena)
KEGG pathway ccru00790
Organism: Crocuta crocuta (spotted hyena) (Eukaryotes > Animals > Mammals > Carnivora)
The steps and any description are KEGG's general ones. This genome's genes are matched to them by orthology.
Only part of this genome's gene assignments is listed here.
Class: Metabolism > Metabolism of cofactors and vitamins

Molybdenum cofactor biosynthesis, GTP => molybdenum cofactor (module M00880, partly present):
Step 1: GTP => (8S)-3',8-Cyclo-7,8-dihydroguanosine 5'-triphosphate. Reaction R09394.
Step 2: (8S)-3',8-Cyclo-7,8-dihydroguanosine 5'-triphosphate => Precursor Z. Reaction R11372.
Step 3: Precursor Z => Molybdopterin. Precursor Z + 2 Thiocarboxy-[sulfur-carrier protein] <=> Molybdopterin + 2 Sulfur-carrier protein (R09395, EC 2.8.1.12). Catalysed by molybdopterin synthase catalytic subunit: MOCS2 (144222015).
Step 4: Molybdopterin => Adenylated molybdopterin. ATP + Molybdopterin <=> Diphosphate + Adenylated molybdopterin (R09726, EC 2.7.7.75). Catalysed by gephyrin: GPHN (144234031).
Step 5: Adenylated molybdopterin => Molybdoenzyme molybdenum cofactor. Adenylated molybdopterin + Molybdate <=> Molybdoenzyme molybdenum cofactor + AMP + H2O (R09735, EC 2.10.1.1). Catalysed by gephyrin: GPHN.

Further reactions:
* 7,8-Dihydroneopterin 3'-triphosphate => 7,8-Dihydroneopterin. 7,8-Dihydroneopterin 3'-triphosphate + 3 H2O <=> 7,8-Dihydroneopterin + 3 Orthophosphate (R04620, EC 3.1.3.1). Catalysed by alkaline phosphatase: 144226992, ALPL (144241262).
* Dihydropteroate => Dihydrofolate. ATP + Dihydropteroate + L-Glutamate <=> ADP + Orthophosphate + Dihydrofolate (R02237, EC 6.3.2.17). Catalysed by folylpolyglutamate synthase: FPGS (144234911).
* Dihydrofolate <=> Tetrahydrofolate. Tetrahydrofolate + NAD+ <=> Dihydrofolate + NADH + H+ (R00936, EC 1.5.1.3). Catalysed by dihydrofolate reductase: DHFR (144228081).
* Dihydrofolate <=> Tetrahydrofolate. Tetrahydrofolate + NADP+ <=> Dihydrofolate + NADPH + H+ (R00939, EC 1.5.1.3). Catalysed by dihydrofolate reductase: DHFR.
* 6-Pyruvoyltetrahydropterin => Tetrahydrobiopterin. Tetrahydrobiopterin + 2 NADP+ <=> 6-Pyruvoyltetrahydropterin + 2 NADPH + 2 H+ (R08208, EC 1.1.1.153). Catalysed by sepiapterin reductase: SPR (144233332).
* Dihydrofolate <=> Folate. Dihydrofolate + NAD+ <=> Folate + NADH + H+ (R02235, EC 1.5.1.3). Catalysed by dihydrofolate reductase: DHFR.
* Folate => Tetrahydrofolate. Tetrahydrofolate + 2 NAD+ <=> Folate + 2 NADH + 2 H+ (R00937, EC 1.5.1.3). Catalysed by dihydrofolate reductase: DHFR.
* Tetrahydrofolate <=> THF-L-glutamate. ATP + Tetrahydrofolate + L-Glutamate <=> ADP + Orthophosphate + THF-L-glutamate (R00942, EC 6.3.2.17). Catalysed by folylpolyglutamate synthase: FPGS.
* Folate => Tetrahydrofolate. Tetrahydrofolate + 2 NADP+ <=> Folate + 2 NADPH + 2 H+ (R00940, EC 1.5.1.3). Catalysed by dihydrofolate reductase: DHFR.
* Dihydrofolate <=> Folate. Dihydrofolate + NADP+ <=> Folate + NADPH + H+ (R02236, EC 1.5.1.3). Catalysed by dihydrofolate reductase: DHFR.
* 6-Pyruvoyltetrahydropterin => 6-Lactoyl-5,6,7,8-tetrahydropterin. 6-Lactoyl-5,6,7,8-tetrahydropterin + NADP+ <=> 6-Pyruvoyltetrahydropterin + NADPH + H+ (R04285, EC 1.1.1.21). Catalysed by aldehyde reductase: AKR1B1 (144237026).
* 6-Lactoyl-5,6,7,8-tetrahydropterin => Tetrahydrobiopterin. Tetrahydrobiopterin + NADP+ <=> 6-Lactoyl-5,6,7,8-tetrahydropterin + NADPH + H+ (R01813, EC 1.1.1.153). Catalysed by sepiapterin reductase: SPR.
* 4a-Hydroxytetrahydrobiopterin => Dihydrobiopterin. 4a-Hydroxytetrahydrobiopterin <=> Dihydrobiopterin + H2O (R04734, EC 4.2.1.96). Catalysed by 4a-hydroxytetrahydrobiopterin dehydratase: PCBD2 (144235207), PCBD1 (144243452).
* Dihydrobiopterin <=> Tetrahydrobiopterin. Dihydrobiopterin + NADH + H+ <=> Tetrahydrobiopterin + NAD+ (R01793, EC 1.5.1.34). Catalysed by dihydropteridine reductase: QDPR (144220316).
* Tetrahydrobiopterin => 4a-Hydroxytetrahydrobiopterin. L-Tyrosine + Tetrahydrobiopterin + Oxygen <=> 3,4-Dihydroxy-L-phenylalanine + 4a-Hydroxytetrahydrobiopterin (R07212, EC 1.14.16.2). Catalysed by tyrosine 3-monooxygenase: TH (144224710).
* Tetrahydrobiopterin => 4a-Hydroxytetrahydrobiopterin. L-Tryptophan + Tetrahydrobiopterin + Oxygen <=> 5-Hydroxy-L-tryptophan + 4a-Hydroxytetrahydrobiopterin (R07213, EC 1.14.16.4). Catalysed by tryptophan 5-monooxygenase: TPH1 (144229091), TPH2 (144240814).
* Dihydrobiopterin <=> Tetrahydrobiopterin. Dihydrobiopterin + NADPH + H+ <=> Tetrahydrobiopterin + NADP+ (R01794, EC 1.5.1.34). Catalysed by dihydropteridine reductase: QDPR.
* 7,8-Dihydrobiopterin => Tetrahydrobiopterin. Tetrahydrobiopterin + NADP+ <=> 7,8-Dihydrobiopterin + NADPH + H+ (R11765, EC 1.5.1.3). Catalysed by dihydrofolate reductase: DHFR.
* Sepiapterin => 7,8-Dihydrobiopterin. 7,8-Dihydrobiopterin + NADP+ <=> Sepiapterin + NADPH + H+ (R02975, EC 1.1.1.153). Catalysed by sepiapterin reductase: SPR.
* 6-Pyruvoyltetrahydropterin => 6-(1'-Hydroxy-2'-oxopropyl)-tetrahydropterin. 6-(1'-Hydroxy-2'-oxopropyl)-tetrahydropterin + NADP+ <=> 6-Pyruvoyltetrahydropterin + NADPH + H+ (R11763, EC 1.1.1.153, 1.1.1.213). Catalysed by sepiapterin reductase: SPR; aldo-keto reductase family 1 member C3: 144226934.
* 6-(1'-Hydroxy-2'-oxopropyl)-tetrahydropterin => Tetrahydrobiopterin. Tetrahydrobiopterin + NADP+ <=> 6-(1'-Hydroxy-2'-oxopropyl)-tetrahydropterin + NADPH + H+ (R11764, EC 1.1.1.21). Catalysed by aldehyde reductase: AKR1B1.
* Molybdoenzyme molybdenum cofactor => Thio-molybdenum cofactor. Molybdoenzyme molybdenum cofactor + L-Cysteine + Reduced acceptor + H+ <=> Thio-molybdenum cofactor + L-Alanine + H2O + Acceptor (R11583, EC 2.8.1.9). Catalysed by molybdenum cofactor sulfurtransferase: MOCOS (144223095).
* THF-polyglutamate <=> THF-polyglutamate. ATP + THF-polyglutamate(n) + L-Glutamate <=> ADP + Orthophosphate + THF-polyglutamate(n+1) (R04241, EC 6.3.2.17). Catalysed by folylpolyglutamate synthase: FPGS.
* THF-polyglutamate => Tetrahydrofolate. THF-polyglutamate + (n-1) H2O <=> Tetrahydrofolate + (n-1) L-Glutamate (R04242, EC 3.4.19.9). Catalysed by gamma-glutamyl hydrolase: 144221330.
